5-methoxycarbonylmethyl-2-thiouridine-tRNA biosynthesis in Rhabdornis inornatus

Class: tRNA modification. Proteins placed by automatic annotation (unreviewed entries).

Other members. Genes: Elp6 (RHAINO_R02608, A0A7K9KTB1), Urm1 (RHAINO_R09650, A0A7K9L3W4), Elp2 (RHAINO_R11197, A0A7K9L5Q5), Elp4 (RHAINO_R03607, A0A7K9L6B9)
